AGORA2 Kytococcus sedentarius 1083 KSED: Vitamin B2 metabolism
Organism: Kytococcus sedentarius 1083 KSED
5 reactions and 6 genes.
Reactions are grouped by the subsystem they have in other AGORA2 strains.

1. Ferroxidase, EC 1.16.3.1
   4 Fe2+ + 4 H+ + O2 -> 4 Fe3+ + 2 H2O  (cytoplasm)
   Genes: Kytococcus_sedentarius_1083_KSED__.RAST.CDS.952

2. GTP diphosphokinase, EC 2.7.6.5
   ATP + GTP -> AMP + Guanosine 3-diphosphate 5-triphosphate + H+  (cytoplasm)
   Genes: Kytococcus_sedentarius_1083_KSED__.RAST.CDS.566

3. 5-Nucleotidase (dTMP), EC 3.1.3.35, 3.1.3.5, 3.1.3.89
   H2O + NMN -> phosphate + N-Ribosylnicotinamide  (cytoplasm)
   Genes: Kytococcus_sedentarius_1083_KSED__.RAST.CDS.1526 or Kytococcus_sedentarius_1083_KSED__.RAST.CDS.1525 or Kytococcus_sedentarius_1083_KSED__.RAST.CDS.323

4. Riboflavin Kinase, EC 2.7.1.26
   ATP + Riboflavin -> ADP + FMN + H+  (cytoplasm)
   Genes: Kytococcus_sedentarius_1083_KSED__.RAST.CDS.249 and Kytococcus_sedentarius_1083_KSED__.RAST.CDS.249

5. FMN Adenylyltransferase, EC 2.7.7.2
   ATP + FMN + H+ -> FAD + Diphosphate  (cytoplasm)
   Genes: Kytococcus_sedentarius_1083_KSED__.RAST.CDS.249 and Kytococcus_sedentarius_1083_KSED__.RAST.CDS.249